# Mannose type O-glycan biosynthesis - Paenibacillus sp. JDR-2
KEGG pathway pjd00515
Organism: Paenibacillus sp. JDR-2 (Prokaryotes > Bacteria > Bacilli > Paenibacillus)
Projected from a reference pathway through KEGG orthologs, so not all of it need apply to this organism.
Class: Metabolism > Glycan biosynthesis and metabolism

Biosynthesis of mammalian O-mannosyl glycans is initiated by the transfer of mannose from mannose-P-Dol to serine or threonine residue, followed by extensions with N-acetylglucosamine (GlcNAc) and galactose (Gal) to generate core M1, M2 and M3 glycans. Core M1 and M2 glycans can then be further attached by fucose residues, sialic acid terminals and sulfatded glucuroinc acid terminals. Core M3 glycan is involved in the synthesis of alpha-dystroglycan, a heavily glycosylated protein found in muscle and brain tissues. Core M3 glycan contains a tandem repeat of ribitol 5-phosphate (Rbo5P) and -alpha3-GlcA-beta3-Xyl- repeating structures. Defects of genes encoding core glycans and modified core M3 glycans are associated with various congenital diseases, such as muscular dystrophies caused by reduced O-mannosylation of alpha-dystroglycan in skeletal muscles.

Reactions:
* Dolichyl phosphate D-mannose + [Protein]-L-serine => (Man)1 (Ser/Thr)1. Dolichyl phosphate D-mannose + [Protein]-L-serine <=> Dolichyl phosphate + G13027 (R07620, EC 2.4.1.109). Catalysed by dolichyl-phosphate-mannose-protein mannosyltransferase: Pjdr2_0085.

Compounds on the reference map, across all species:
CTP; CDP-ribitol; D-Ribitol 5-phosphate; [Protein]-L-serine; Dolichyl phosphate D-mannose; (GlcNAc)1 (Man)1 (Ser/Thr)1; (Man)1 (Ser/Thr)1; (GlcNAc)2 (Man)1 (Ser/Thr)1; (Gal)1 (GlcA)1 (GlcNAc)1 (Man)1 (Ser/Thr)1; (Gal)2 (GlcA)1 (GlcNAc)2 (Man)1 (Ser/Thr)1; O-Mannose core M1; (Gal)1 (GlcNAc)1 (Man)1 (Neu5Ac)1 (Ser/Thr)1; O-Mannose core M2; (GlcNAc)1 (Man)1 (Ser/Thr)1; (Gal)1 (GlcA)1 (GlcNAc)1 (Man)1 (S)1 (Ser/Thr)1; (Gal)2 (GlcA)1 (GlcNAc)2 (Man)1 (S)1 (Ser/Thr)1; (Gal)2 (GlcNAc)2 (Man)1 (Neu5Ac)2 (Ser/Thr)1; O-mannose core M3; Phospho-core M3; (GalNAc)1 (GlcNAc)1 (Man)1 (Rib-ol)1 (P)2 (Ser/Thr)1; (GalNAc)1 (GlcNAc)1 (Man)1 (Rib-ol)2 (P)3 (Ser/Thr)1; (GalNAc)1 (GlcNAc)1 (Man)1 (Rib-ol)2 (Xyl)1 (P)3 (Ser/Thr)1; (GalNAc)1 (GlcA)1 (GlcNAc)1 (Man)1 (Rib-ol)2 (Xyl)1 (P)3 (Ser/Thr)1; (GalNAc)1 (GlcA)1 (GlcNAc)1 (Man)1 (Rib-ol)2 (Xyl)2 (P)3 (Ser/Thr)1; (GalNAc)1 (GlcA)2 (GlcNAc)1 (Man)1 (Rib-ol)2 (Xyl)2 (P)3 (Ser/Thr)1; (GalNAc)1 (GlcA)2 (GlcNAc)1 (Man)1 (Rib-ol)2 (Xyl)2 (*)1 (P)3 (Ser/Thr)1; (Gal)1 (GlcNAc)1 (LFuc)1 (Man)1 (Ser/Thr)1
